Target: KLF2
Organism: Homo sapiens
Evidence: text mining, prediction, high-throughput screens or automatic expansion of pathway diagrams; not curated as such by hand
Identifier: Q9Y5W3
Protein name: Krueppel-like factor 2

Text-mined or predicted regulation:
- KLF2 (Krueppel-like factor 2) induces transcription of KLF2 [ExTRI; PMID 14670968, 19696221, 23723375]
- CXXC1 (CXXC-type zinc finger protein 1) induces transcription of KLF2 [ExTRI; PMID 23723375]
- EZH2 (Histone-lysine N-methyltransferase EZH2) induces transcription of KLF2 [ExTRI; PMID 23723375]
- HIF1A (Hypoxia-inducible factor 1-alpha) regulates transcription of KLF2 [PAZAR, DoRothEA confidence D; PMID 21447827]
- RELA (Transcription factor p65) induces transcription of KLF2 [ExTRI, FANTOM4, DoRothEA confidence D; PMID 15988006]
- SRF (Serum response factor) induces transcription of KLF2 [GEREDB; PMID 19786564]
- Transcription factors without a cited paper, each regulates transcription of KLF2: CEBPA, E2F1, E2F4, ESR1, ETS1, FOXA1, GATA3, STAT1, TFAP2C [PAZAR, DoRothEA confidence D]; EGR1 [PAZAR, ReMap, DoRothEA confidence B]; FOS, GATA2 [ARACNe-GTEx, PAZAR, DoRothEA confidence D]; MEF2D [ARACNe-GTEx, KEGG, DoRothEA confidence D]